Human cytomegalovirus infection - Bos mutus (wild yak)
KEGG pathway bom05163
Organism: Bos mutus (wild yak) (Eukaryotes > Animals > Mammals > Artiodactyla)
Genes are placed on KEGG's reference pathway by orthology. The organism may not use every step.
Class: Human Diseases > Infectious disease: viral

Human cytomegalovirus (HCMV) is an enveloped, double-stranded DNA virus that is a member of beta-herpesvirus family. HCMV is best known for causing significant morbidity and mortality in immunocompromised populations. As with other herpesviruses, HCMV gB and gH/gL envelope glycoproteins are essential for virus entry. HCMV gB could activate the PDGFRA, and induce activation of the oncogenic PI3-K/AKT pathway. Though it is unlikely that HCMV by itself can act as an oncogenic factor, HCMV may have an oncomodulatory role, to catalyze an oncogenic process that has already been initiated. US28, one of the four HCMV-encoded vGPCRs (US27, US28, UL33 and UL78), also has a specific role in the oncomodulatory properties. In addition, HCMV has developed numerous mechanisms for manipulating the host immune system. The virally encoded US2, US3, US6 and US11 gene products all interfere with major histocompatibility complex (MHC) class I antigen presentation. HCMV encodes several immediate early (IE) antiapoptotic proteins (IE1, IE2, vMIA and vICA). These proteins might avoid immune clearance of infected tumor cells by cytotoxic lymphocytes and NK cells.

## Interactions and regulation (reference wiring, genes placed by orthology)
- Key: -> activation, -| inhibition, => induced expression, =| repressed expression, --- binding, -+- dissociation, ..> indirect effect, -/- lost interaction, ... state change.
- PDGFRA -> PIK3CA group (PIK3CA, PIK3CD, PIK3CB, PIK3R1, PIK3R3, PIK3R2); GRB2
- GRB2 -> SOS1/SOS2
- SOS1/SOS2 -> HRAS group (HRAS, KRAS, NRAS, 102278591 [HRAS])
- HRAS group -> RAF1
- RAF1 -> MAP2K1/MAP2K2 (phosphorylation)
- MAP2K1/MAP2K2 -> MAPK3/MAPK1 (phosphorylation)
- MAPK3/MAPK1 -> ELK1; SP1
- PIK3CA group -> Phosphatidylinositol-3,4,5-trisphosphate
- Phosphatidylinositol-3,4,5-trisphosphate -> AKT2/AKT3/AKT1
- AKT2/AKT3/AKT1 -> IKBKG/CHUK/IKBKB (phosphorylation)
- AKT2/AKT3/AKT1 -| the complex of TSC2 + TSC1
- the complex of TSC2 + TSC1 -| RHEB/102267219 [RHEB]
- RHEB/102267219 [RHEB] -> MTOR
- MTOR -| EIF4EBP1 (phosphorylation)
- MTOR -> RPS6KB1/RPS6KB2 (phosphorylation)
- IKBKG/CHUK/IKBKB -> NFKB1/RELA (indirect effect)
- EGFR -> GRB2
- EGFR -> PIK3CA group (indirect effect)
- TNF -> TNFRSF1A
- TNFRSF1A -> the complex of RIPK1 + TRADD + TRAF5 + TRAF2
- the complex of RIPK1 + TRADD + TRAF5 + TRAF2 -> CHUK/IKBKB/IKBKG
- CHUK/IKBKB/IKBKG phosphorylates NFKBIA
- NFKBIA -+- NFKB1/RELA
- NFKB1/RELA => 102271913 [CCL2]; CCL5; CXCL8; IL6
- the complex of ITGAV + ITGB3 -> SRC
- SRC -> RAC1/RAC2/RAC3
- RAC1/RAC2/RAC3 -| RHOA
- CGAS -> Cyclic GMP-AMP
- Cyclic GMP-AMP -> STING1
- STING1 -> TBK1
- TBK1 -> IRF3 (phosphorylation)
- IRF3 => 102266354 [IFNA] group (102266354 [IFNA], 102267307 [IFNA], 102270981 [IFNA], 102286313 [IFNA], 102281344 [IFNA], 102267762 [IFNA], 102285417 [IFNA]); 102284581 [IFNB] group (102284581 [IFNB], 102282466 [IFNB], 102281065 [IFNB], 102280497 [IFNB])
- IL1B -> IL1R1
- IL1R1 -> CHUK/IKBKB/IKBKG (indirect effect)
- GNB1 group (GNB1, GNB2, GNB3, GNB4, GNB5, GNG2, GNG3, GNG4, GNG5, GNG7, GNG8, GNG10, GNG11, GNG14, GNG12, GNG13, GNGT1, GNGT2, 102269855 [GNG5]) -> PIK3CA group
- AKT2/AKT3/AKT1 -> CHUK/IKBKB/IKBKG (phosphorylation)
- GNAQ/GNA11 -> PLCB4 group (PLCB4, PLCB2, PLCB1, PLCB3)
- PLCB4 group -> D-myo-Inositol 1,4,5-trisphosphate; Diacylglycerol
- D-myo-Inositol 1,4,5-trisphosphate -> ITPR1/ITPR2/ITPR3
- Calcium cation -> CALML6 group (CALML6, CALM1, CALM2, CALM3, CALML3, CALML4, 102280361 [CALM], 102287375 [CALM], 102265605 [CALM], 102266295 [CALM], 102271961 [CALM])
- CALML6 group --- PPP3CB group (PPP3CB, PPP3CC, PPP3CA, PPP3R1, PPP3R2)
- PPP3CB group -> NFATC1 group (NFATC1, NFATC2, NFATC3, NFATC4, 102286049 [NFATC1]) (dephosphorylation)
- NFATC1 group => CXCL8; PTGS2
- PTGS2 -> Prostaglandin E2 (indirect effect)
- Prostaglandin E2 -> PTGER1 group (PTGER1, PTGER2, PTGER3, PTGER4)
- PTGER1 group -> 102266153 [GNAS]/102286123 [GNAS]; GNAI3 group (GNAI3, GNAI2, GNAI1, GNAO1); GNB1 group
- PIK3CA group -> AKT2/AKT3/AKT1 (indirect effect)
- AKT2/AKT3/AKT1 -| GSK3B
- GSK3B -| CTNNB1
- CTNNB1 => CCND1; MYC
- GNAI3 group -| ADCY1 group (ADCY1, ADCY2, ADCY3, ADCY4, ADCY5, ADCY6, ADCY7, ADCY8, ADCY9)
- ADCY1 group -> PRKACA/PRKACB (indirect effect)
- PRKACA/PRKACB -> CTNNB1 (indirect effect)
- 102266153 [GNAS]/102286123 [GNAS] -> ADCY1 group
- GNA12/GNA13 -> ARHGEF1 group (ARHGEF1, ARHGEF11, ARHGEF12, AKAP13)
- ARHGEF1 group -> RHOA
- RHOA -> ROCK1/ROCK2
- ROCK1/ROCK2 -> CTNNB1
- IL6 -> IL6R
- IL6R -> JAK1
- JAK1 -> STAT3
- STAT3 => CCND1; PTGS2; VEGFA
- GNB1 group -> PLCB4 group
- GNB1 group -> RHOA (indirect effect)
- RHOA -> MAP2K6 (indirect effect)
- MAP2K6 -> MAPK13 group (MAPK13, MAPK14, MAPK11, MAPK12)
- MAPK13 group -> CREB1 group (CREB1, ATF2, ATF4, CREB3L4, CREB3L1, CREB3L2, CREB3L3, CREB3, CREB5, ATF6B) (indirect effect)
- CXCL12 -> CXCR4
- CXCR4 -> GNB1 group
- PRKACA/PRKACB -> CREB1 group
- Calcium cation -> PRKCA/PRKCB/PRKCG
- PRKCA/PRKCB/PRKCG -> PTK2B (indirect effect)
- PTK2B -> the complex of PTK2 + CRKL + BCAR1 + PXN
- IL10RA/IL10RB -> JAK1
- the complex of TAP1/TAP2 + TAPBP --- the complex of PDIA3 + CALR/102282354 [CALR]
- the complex of PDIA3 + CALR/102282354 [CALR] --- 102288356 [MHC1] group (102288356 [MHC1], 102275624 [MHC1], 102268170 [MHC1], 102278231 [MHC1], 102286220 [MHC1], 102286791 [MHC1], 102281193 [MHC1], 102272326 [MHC1], 102270654 [MHC1])
- 102288356 [MHC1] group --- B2M
- CDKN2A -| MDM2
- MDM2 -| TP53
- TP53 => CDKN1A
- CDKN1A -| the complex of CDK4/CDK6 + CCND1
- the complex of CDK4/CDK6 + CCND1 phosphorylates RB1
- RB1 -+- E2F1/E2F2/E2F3
- CCL5 -> CCR1/CCR3/CCR5
- CDKN2A -| the complex of CDK4/CDK6 + CCND1
- TNFRSF1A --- TRADD
- TRADD -> FADD
- FADD -> CASP8
- CASP8 -> BID; CASP3
- BID -> BAX; BAK1
- BAK1 -> CYCS group (CYCS, 102276866 [CYC], 102277261 [CYC], 106700494 [CYC])
- CYCS group -> CASP9
- CASP9 -> CASP3
- BAX -> CYCS group
- FASLG -> FAS
- FAS -> FADD

## Genes
- PDGFRA (102282598): platelet-derived growth factor receptor alpha [K04363; EC 2.7.10.1]
- PIK3CA (102274553): phosphatidylinositol 4,5-bisphosphate 3-kinase catalytic subunit alpha isoform [K00922; EC 2.7.1.153]
- PIK3CD (102274461): phosphatidylinositol 4,5-bisphosphate 3-kinase catalytic subunit delta isoform isoform X1 [K00922; EC 2.7.1.153]
- PIK3CB (102277548): phosphatidylinositol 4,5-bisphosphate 3-kinase catalytic subunit beta isoform [K00922; EC 2.7.1.153]
- PIK3R1 (102266922): phosphatidylinositol 3-kinase regulatory subunit alpha isoform X1 [K02649]
- PIK3R3 (102280296): phosphatidylinositol 3-kinase regulatory subunit gamma isoform X1 [K02649]
- PIK3R2 (102286868): phosphatidylinositol 3-kinase regulatory subunit beta [K02649]
- AKT2 (102275199): AKT serine/threonine kinase 2 [K04456; EC 2.7.11.1]
- AKT3 (102265427): RAC-gamma serine/threonine-protein kinase isoform X1 [K04456; EC 2.7.11.1]
- AKT1 (102283212): RAC-alpha serine/threonine-protein kinase [K04456; EC 2.7.11.1]
- TSC1 (102280709): hamartin isoform X1 [K07206]
- TSC2 (102267343): tuberin isoform X1 [K07207]
- RHEB (102277658): GTP-binding protein Rheb isoform X1 [K07208]
- 102267219: Ras homolog enriched in brain [K07208]
- MTOR (102281727): serine/threonine-protein kinase mTOR [K07203; EC 2.7.11.1]
- EIF4EBP1 (102278368): eukaryotic translation initiation factor 4E-binding protein 1 [K07205]
- RPS6KB1 (102285710): ribosomal protein S6 kinase beta-1 isoform X1 [K04688; EC 2.7.11.1]
- RPS6KB2 (102271079): ribosomal protein S6 kinase beta-2 isoform X1 [K04688; EC 2.7.11.1]
- CHUK (102281886): inhibitor of nuclear factor kappa-B kinase subunit alpha isoform X1 [K04467; EC 2.7.11.10]
- IKBKB (102281443): inhibitor of nuclear factor kappa-B kinase subunit beta [K07209; EC 2.7.11.10]
- IKBKG (102287968): NF-kappa-B essential modulator isoform X1 [K07210]
- NFKB1 (102286969): nuclear factor NF-kappa-B p105 subunit isoform X1 [K02580]
- RELA (102268417): transcription factor p65 [K04735]
- EGFR (102269868): epidermal growth factor receptor isoform X1 [K04361; EC 2.7.10.1]
- GRB2 (102286241): growth factor receptor-bound protein 2 [K04364]
- SOS1 (102286943): son of sevenless homolog 1 isoform X1 [K03099]
- SOS2 (102277585): son of sevenless homolog 2 [K03099]
- 102278591: GTPase HRas [K02833]
- HRAS (102277011): GTPase HRas isoform X1 [K02833]
- KRAS (102286500): GTPase KRas isoform X1 [K07827]
- NRAS (102269203): GTPase NRas [K07828]
- RAF1 (102288216): RAF proto-oncogene serine/threonine-protein kinase isoform X1 [K04366; EC 2.7.11.1]
- MAP2K1 (102280670): dual specificity mitogen-activated protein kinase kinase 1 isoform X1 [K04368; EC 2.7.12.2]
- MAP2K2 (102271710): dual specificity mitogen-activated protein kinase kinase 2 isoform X2 [K04369; EC 2.7.12.2]
- MAPK3 (102272368): mitogen-activated protein kinase 3 [K04371; EC 2.7.11.24]
- MAPK1 (102284931): mitogen-activated protein kinase 1 [K04371; EC 2.7.11.24]
- ELK1 (102286114): ETS domain-containing protein Elk-1 isoform X1 [K04375]
- SP1 (102282294): Sp1 transcription factor [K04684]
- ITGAV (102281111): integrin alpha-V isoform X1 [K06487]
- ITGB3 (102268918): integrin beta-3 [K06493]
- SRC (102284506): proto-oncogene tyrosine-protein kinase Src [K05704; EC 2.7.10.2]
- RAC1 (102273253): ras-related C3 botulinum toxin substrate 1 isoform X1 [K04392]
- RAC2 (102277352): ras-related C3 botulinum toxin substrate 2 isoform X1 [K07860]
- RAC3 (102286986): ras-related C3 botulinum toxin substrate 3 isoform X1 [K07861]
- RHOA (102280554): transforming protein RhoA [K04513]
- CGAS (102285090): Mab-21 domain containing 1 [K17834; EC 2.7.7.86]
- STING1 (102280504): stimulator of interferon genes protein isoform X1 [K12654]
- TBK1 (102279479): serine/threonine-protein kinase TBK1 [K05410; EC 2.7.11.10]
- IRF3 (102279593): interferon regulatory factor 3 [K05411]
- 102266354: interferon alpha-1 [K05414]
- 102267307: interferon alpha-B [K05414]
- 102270981: interferon alpha-G [K05414]
- 102286313: interferon alpha-A [K05414]
- 102281344: interferon alpha-2 [K05414]
- 102267762: interferon alpha-G [K05414]
- 102285417: interferon alpha-H [K05414]
- 102284581: interferon beta-3 [K05415]
- 102282466: interferon beta-2 [K05415]
- 102281065: interferon beta [K05415]
- 102280497: interferon beta-3 [K05415]
- TNF (102277911): tumor necrosis factor isoform X1 [K03156]
- TNFRSF1A (102285873): tumor necrosis factor receptor superfamily member 1A [K03158]
- RIPK1 (102279783): receptor-interacting serine/threonine-protein kinase 1 [K02861; EC 2.7.11.1]
- TRADD (102273045): tumor necrosis factor receptor type 1-associated DEATH domain protein [K03171]
- TRAF5 (102266053): TNF receptor-associated factor 5 [K09849]
- TRAF2 (102275265): TNF receptor-associated factor 2 [K03173; EC 2.3.2.27]
- IL1B (102282890): interleukin-1 beta [K04519]
- IL1R1 (102271047): interleukin-1 receptor type 1 [K04386]
- NFKBIA (102275402): NF-kappa-B inhibitor alpha [K04734]
- 102271913: C-C motif chemokine 2 [K14624]
- CCL5 (102264969): C-C motif chemokine 5 [K12499]
- CXCL8 (102268124): interleukin-8 [K10030]
- IL6 (102287919): interleukin-6 [K05405]
- GNB1 (102270539): guanine nucleotide-binding protein G(I)/G(S)/G(T) subunit beta-1 [K04536]
- GNB2 (102272842): guanine nucleotide-binding protein G(I)/G(S)/G(T) subunit beta-2 [K04537]
- GNB3 (102281665): guanine nucleotide-binding protein G(I)/G(S)/G(T) subunit beta-3 isoform X3 [K07825]
- GNB4 (102275603): guanine nucleotide-binding protein subunit beta-4 [K04538]
- GNB5 (102273730): guanine nucleotide-binding protein subunit beta-5 [K04539]
- GNG2 (102266170): guanine nucleotide-binding protein G(I)/G(S)/G(O) subunit gamma-2 [K07826]
- GNG3 (102271562): guanine nucleotide-binding protein G(I)/G(S)/G(O) subunit gamma-3 [K04540]
- GNG4 (102279686): guanine nucleotide-binding protein G(I)/G(S)/G(O) subunit gamma-4 [K04541]
- GNG5 (102266890): guanine nucleotide-binding protein G(I)/G(S)/G(O) subunit gamma-5 [K04542]
- 102269855: guanine nucleotide-binding protein G(I)/G(S)/G(O) subunit gamma-5 [K04542]
- GNG7 (102266700): guanine nucleotide-binding protein G(I)/G(S)/G(O) subunit gamma-7 [K04543]
- GNG8 (106701100): guanine nucleotide-binding protein G(I)/G(S)/G(O) subunit gamma-8 [K04544]
- GNG10 (106701364): guanine nucleotide-binding protein G(I)/G(S)/G(O) subunit gamma-10 [K04545]
- GNG11 (102266636): guanine nucleotide-binding protein G(I)/G(S)/G(O) subunit gamma-11 [K04546]
- GNG14 (102271265): guanine nucleotide-binding protein G(I)/G(S)/G(O) subunit gamma-7 [K04347]
- GNG12 (102287427): guanine nucleotide-binding protein G(I)/G(S)/G(O) subunit gamma-12 [K04347]
- GNG13 (102287565): guanine nucleotide-binding protein G(I)/G(S)/G(O) subunit gamma-13 [K04547]
- GNGT1 (102266141): guanine nucleotide-binding protein G(T) subunit gamma-T1 isoform X1 [K04548]
- GNGT2 (102270926): guanine nucleotide-binding protein G(I)/G(S)/G(O) subunit gamma-T2 [K04549]
- GNAQ (102287414): G protein subunit alpha q [K04634]
- GNA11 (102287661): LOW QUALITY PROTEIN: guanine nucleotide-binding protein subunit alpha-11 [K04635]
- PLCB4 (102264989): 1-phosphatidylinositol 4,5-bisphosphate phosphodiesterase beta-4 isoform X1 [K05858; EC 3.1.4.11]
- PLCB2 (102278948): LOW QUALITY PROTEIN: 1-phosphatidylinositol 4,5-bisphosphate phosphodiesterase beta-2 [K05858; EC 3.1.4.11]
- PLCB1 (102273347): 1-phosphatidylinositol 4,5-bisphosphate phosphodiesterase beta-1 isoform X1 [K05858; EC 3.1.4.11]
- PLCB3 (102276260): 1-phosphatidylinositol 4,5-bisphosphate phosphodiesterase beta-3 isoform X1 [K05858; EC 3.1.4.11]
- ITPR1 (102269088): inositol 1,4,5-trisphosphate-gated calcium channel ITPR1 isoform X1 [K04958]
- ITPR2 (102269013): inositol 1,4,5-trisphosphate-gated calcium channel ITPR2 isoform X1 [K04959]
- ITPR3 (102271039): inositol 1,4,5-trisphosphate-gated calcium channel ITPR3 [K04960]
- 102280361: calmodulin-alpha [K02183]
- CALML6 (102285968): LOW QUALITY PROTEIN: calmodulin-like protein 6 [K02183]
- CALM1 (102281667): calmodulin-1 isoform X1 [K02183]
- 102287375: calmodulin [K02183]
- CALM2 (102268061): calmodulin-2 isoform X2 [K02183]
- 102265605: calmodulin-alpha [K02183]
- 102266295: calmodulin [K02183]
- CALM3 (102282476): calmodulin-3 [K02183]
- CALML3 (102269657): calmodulin-like protein 3 [K02183]
- 102271961: calmodulin-2/4-like [K02183]
- CALML4 (102284406): calmodulin-like protein 4 [K02183]
- PPP3CB (102275863): serine/threonine-protein phosphatase 2B catalytic subunit beta isoform isoform X1 [K04348; EC 3.1.3.16]
- PPP3CC (102286752): serine/threonine-protein phosphatase 2B catalytic subunit gamma isoform isoform X2 [K04348; EC 3.1.3.16]
- PPP3CA (102266749): protein phosphatase 3 catalytic subunit alpha isoform X1 [K04348; EC 3.1.3.16]
- PPP3R1 (102272271): calcineurin subunit B type 1 [K06268]
- PPP3R2 (102277736): calcineurin subunit B type 2 [K06268]
- 102286049: nuclear factor of activated T-cells, cytoplasmic 1 [K04446]
- NFATC1 (102285474): nuclear factor of activated T-cells, cytoplasmic 1 isoform X1 [K04446]
- NFATC2 (102277605): nuclear factor of activated T-cells, cytoplasmic 2 isoform X1 [K17332]
- NFATC3 (102281905): nuclear factor of activated T-cells, cytoplasmic 3 isoform X1 [K17333]
- NFATC4 (102285411): nuclear factor of activated T-cells, cytoplasmic 4 [K17334]
- PTGS2 (102271174): prostaglandin G/H synthase 2 [K11987; EC 1.14.99.1]
- GNAI3 (102285228): G protein subunit alpha i3 [K04630]
- GNAI2 (102274651): G protein subunit alpha i2 [K04630]
- GNAI1 (102273920): G protein subunit alpha i1 [K04630]
- GNAO1 (102280695): G protein subunit alpha o1 [K04534]
- ADCY1 (102267116): adenylate cyclase type 1 [K08041; EC 4.6.1.1]
- ADCY2 (102274117): adenylate cyclase type 2 [K08042; EC 4.6.1.1]
- ADCY3 (102282732): adenylate cyclase type 3 [K08043; EC 4.6.1.1]
- ADCY4 (102286168): LOW QUALITY PROTEIN: adenylate cyclase type 4 [K08044; EC 4.6.1.1]
- ADCY5 (102276460): adenylate cyclase type 5 [K08045; EC 4.6.1.1]
- ADCY6 (102265325): adenylate cyclase type 6 isoform X1 [K08046; EC 4.6.1.1]
- ADCY7 (102266966): adenylate cyclase type 7 isoform X1 [K08047; EC 4.6.1.1]
- ADCY8 (102272964): adenylate cyclase type 8 isoform X1 [K08048; EC 4.6.1.1]
- ADCY9 (102285642): adenylate cyclase type 9 isoform X1 [K08049; EC 4.6.1.1]
- PRKACA (102281757): LOW QUALITY PROTEIN: cAMP-dependent protein kinase catalytic subunit alpha [K04345; EC 2.7.11.11]
- PRKACB (102269124): cAMP-dependent protein kinase catalytic subunit beta isoform X1 [K04345; EC 2.7.11.11]
- 102272762: C-C motif chemokine 3 [K05408]
- 102287625: C-C motif chemokine 3 [K05408]
- 102287335: C-C motif chemokine 4 [K12964]
- CX3CL1 (102270401): fractalkine isoform X1 [K05508]
- GNA12 (102265273): guanine nucleotide-binding protein subunit alpha-12 isoform X1 [K04346]
- GNA13 (102275435): G protein subunit alpha 13 [K04639]
- ARHGEF1 (102271873): Rho guanine nucleotide exchange factor 1 [K12330]
- ARHGEF11 (102265611): Rho guanine nucleotide exchange factor 11 [K12331]
- ARHGEF12 (102277776): Rho guanine nucleotide exchange factor 12 [K07532]
- AKAP13 (102286418): A-kinase anchoring protein 13 [K16529]
- ROCK1 (102284712): Rho associated coiled-coil containing protein kinase 1 [K04514; EC 2.7.11.39]
- ROCK2 (102267122): Rho associated coiled-coil containing protein kinase 2 [K17388; EC 2.7.11.39]
- CTNNB1 (102275011): catenin beta 1 [K02105]
- PTGER1 (102286523): prostaglandin E2 receptor EP1 subtype isoform X1 [K04258]
- PTGER2 (102286394): prostaglandin E2 receptor EP2 subtype [K04259]
- PTGER3 (102277668): prostaglandin E2 receptor EP3 subtype isoform X2 [K04260]
- PTGER4 (102269417): prostaglandin E2 receptor EP4 subtype [K04261]
- 102266153: guanine nucleotide-binding protein G(s) subunit alpha isoforms XLas [K04632]
- 102286123: neuroendocrine secretory protein 55 [K04632]
- GSK3B (102275260): glycogen synthase kinase-3 beta isoform X1 [K03083; EC 2.7.11.26]
- CCND1 (102270546): G1/S-specific cyclin-D1 [K04503]
- MYC (102274304): LOW QUALITY PROTEIN: myc proto-oncogene protein [K04377]
- IL6R (102287439): interleukin-6 receptor subunit alpha [K05055]
- JAK1 (102286137): tyrosine-protein kinase JAK1 [K11217; EC 2.7.10.2]
- STAT3 (102282282): signal transducer and activator of transcription 3 isoform X1 [K04692]
- VEGFA (102270607): vascular endothelial growth factor A, long form [K05448]
- MAP2K6 (102272962): dual specificity mitogen-activated protein kinase kinase 6 isoform X3 [K04433; EC 2.7.12.2]
- MAPK13 (102271030): mitogen-activated protein kinase 13 isoform X1 [K04441; EC 2.7.11.24]
- MAPK14 (102271320): mitogen-activated protein kinase 14 isoform X1 [K04441; EC 2.7.11.24]
- MAPK11 (106701244): mitogen-activated protein kinase 11 isoform X1 [K04441; EC 2.7.11.24]
- MAPK12 (102285848): LOW QUALITY PROTEIN: mitogen-activated protein kinase 12 [K04441; EC 2.7.11.24]
- CREB1 (102281756): cyclic AMP-responsive element-binding protein 1 isoform X1 [K05870]
- ATF2 (102283891): cyclic AMP-dependent transcription factor ATF-2 isoform X1 [K04450]
- ATF4 (102267423): cyclic AMP-dependent transcription factor ATF-4 [K04374]
- CREB3L4 (102281505): cyclic AMP-responsive element-binding protein 3-like protein 4 isoform X1 [K09048]
- CREB3L1 (102268154): cyclic AMP-responsive element-binding protein 3-like protein 1 [K09048]
- CREB3L2 (102264680): cyclic AMP-responsive element-binding protein 3-like protein 2 isoform X2 [K09048]
- CREB3L3 (102271999): cyclic AMP-responsive element-binding protein 3-like protein 3 isoform X1 [K09048]
- CREB3 (102277321): cyclic AMP-responsive element-binding protein 3 [K09048]
- CREB5 (102275204): cyclic AMP-responsive element-binding protein 5 isoform X1 [K09047]
- ATF6B (102288212): cyclic AMP-dependent transcription factor ATF-6 beta isoform X4 [K09049]
- CXCL12 (102275373): stromal cell-derived factor 1 isoform X1 [K10031]
- CXCR4 (102280853): C-X-C chemokine receptor type 4 [K04189]
- PRKCA (102278724): protein kinase C alpha type isoform X1 [K02677; EC 2.7.11.13]
- PRKCB (102274116): protein kinase C beta type isoform X1 [K19662; EC 2.7.11.13]
- PRKCG (102265831): protein kinase C gamma type [K19663; EC 2.7.11.13]
- PTK2B (102266592): protein-tyrosine kinase 2-beta isoform X1 [K05871; EC 2.7.10.2]
- PTK2 (102280095): LOW QUALITY PROTEIN: focal adhesion kinase 1 [K05725; EC 2.7.10.2]
- BCAR1 (102286652): BCAR1, Cas family scaffolding protein [K05726]
- CRKL (102277025): crk-like protein [K04438]
- PXN (102275497): paxillin isoform X1 [K05760]
- IL10RA (102274768): interleukin-10 receptor subunit alpha [K05134]
- IL10RB (102275508): interleukin-10 receptor subunit beta isoform X1 [K05135]
- CXCR2 (102269514): C-X-C motif chemokine receptor 2 [K05050]
- CCR1 (102287450): C-C chemokine receptor type 1 [K04176]
- CCR3 (102288017): C-C motif chemokine receptor 3 [K04178]
- CCR5 (102264498): C-C chemokine receptor type 5 [K04180]
- TAP1 (102269065): transporter 1, ATP binding cassette subfamily B member [K05653; EC 7.4.2.14]
- TAP2 (102283284): transporter 2, ATP binding cassette subfamily B member [K05654; EC 7.4.2.14]
- TAPBP (102264737): TAP binding protein [K08058]
- PDIA3 (102281691): protein disulfide-isomerase A3 [K08056; EC 5.3.4.1]
- CALR (102275440): calreticulin [K08057]
- 102282354: LOW QUALITY PROTEIN: calreticulin-like [K08057]
- 102288356: H-2 class I histocompatibility antigen, Q10 alpha chain [K06751]
- 102275624: BOLA class I histocompatibility antigen, alpha chain BL3-6-like [K06751]
- 102268170: BOLA class I histocompatibility antigen, alpha chain BL3-7 [K06751]
- 102278231: BOLA class I histocompatibility antigen, alpha chain BL3-7-like [K06751]
- 102286220: BOLA class I histocompatibility antigen, alpha chain BL3-6 [K06751]
- 102286791: BOLA class I histocompatibility antigen, alpha chain BL3-7-like [K06751]
- 102281193: BOLA class I histocompatibility antigen, alpha chain BL3-7 [K06751]
- 102272326: BOLA class I histocompatibility antigen, alpha chain BL3-7 [K06751]
- 102270654: BOLA class I histocompatibility antigen, alpha chain BL3-7-like [K06751]
- B2M (102271983): beta-2-microglobulin [K08055]
- CDKN2A (102284461): cyclin dependent kinase inhibitor 2A [K06621]
- MDM2 (102287490): E3 ubiquitin-protein ligase Mdm2 isoform X2 [K06643; EC 2.3.2.27]
- TP53 (102272370): cellular tumor antigen p53 [K04451]
- CDKN1A (102268672): cyclin-dependent kinase inhibitor 1 [K06625]
- CDK4 (102278545): cyclin-dependent kinase 4 [K02089; EC 2.7.11.22]
- CDK6 (102264992): cyclin-dependent kinase 6 [K02091; EC 2.7.11.22]
- RB1 (102267169): retinoblastoma-associated protein isoform X1 [K06618]
- E2F1 (102274863): transcription factor E2F1 [K17454]
- E2F2 (102268181): transcription factor E2F2 [K09389]
- E2F3 (102270876): transcription factor E2F3 isoform X1 [K06620]
- FASLG (102281889): tumor necrosis factor ligand superfamily member 6 [K04389]
- FAS (102273906): tumor necrosis factor receptor superfamily member 6 isoform X1 [K04390]
- FADD (102271962): FAS-associated death domain protein [K02373]
- CASP8 (102272602): caspase-8 [K04398; EC 3.4.22.61]
- BID (102279560): BH3-interacting domain death agonist isoform X1 [K04726]
- BAX (102279740): apoptosis regulator BAX isoform X1 [K02159]
- BAK1 (102266544): bcl-2 homologous antagonist/killer [K14021]
- 102276866: cytochrome c [K08738]
- 102277261: cytochrome c [K08738]
- CYCS (102277620): cytochrome c [K08738]
- 106700494: cytochrome c [K08738]
- CASP9 (102268660): caspase-9 isoform X1 [K04399; EC 3.4.22.62]
- CASP3 (102287348): caspase-3 [K02187; EC 3.4.22.56]

## Compounds on the reference map, across all species
Calcium cation; Diacylglycerol; Prostaglandin E2; D-myo-Inositol 1,4,5-trisphosphate; Phosphatidylinositol-3,4,5-trisphosphate; Cyclic GMP-AMP

## Related pathways
- Arachidonic acid metabolism; Proteasome; MAPK signaling pathway; NF-kappa B signaling pathway; Cell cycle; mTOR signaling pathway; PI3K-Akt signaling pathway; Apoptosis; Antigen processing and presentation; Cytosolic DNA-sensing pathway; JAK-STAT signaling pathway; TNF signaling pathway; Regulation of actin cytoskeleton
